Organism: Gossypium schwendimanii. Proteins placed by automatic annotation (unreviewed entries).

Member: alpha-1,6-mannosyl-glycoprotein 2-beta-N-acetylglucosaminyltransferase (EC 2.4.1.143). Genes: Goshw_016766 (A0A7J9KLR0), Goshw_022640 (A0A7J9LQ66)
  an N(4)-{beta-D-GlcNAc-(1->2)-alpha-D-Man-(1->3)-[alpha-D-Man-(1->6)]-beta-D-Man-(1->4)-beta-D-GlcNAc-(1->4)-beta-D-GlcNAc}-L-asparaginyl-[protein] + UDP-N-acetyl-alpha-D-glucosamine = N(4)-{beta-D-GlcNAc-(1->2)-alpha-D-Man-(1->3)-[beta-D-GlcNAc-(1->2)-alpha-D-Man-(1->6)]-beta-D-Man-(1->4)-beta-D-GlcNAc-(1->4)-beta-D-GlcNAc}-L-asparaginyl-[protein] + UDP + H(+) [RHEA:12941]
Member. Genes: Goshw_012791 (A0A7J9KXC5)
  L-seryl-[protein] + ATP = O-phospho-L-seryl-[protein] + ADP + H(+) [RHEA:17989]
  L-threonyl-[protein] + ATP = O-phospho-L-threonyl-[protein] + ADP + H(+) [RHEA:46608]
Member: dolichyl-diphosphooligosaccharide--protein glycotransferase (EC 2.4.99.18). Genes: Goshw_011650 (A0A7J9MBL9), Goshw_009324 (A0A7J9MGF0), Goshw_004791 (A0A7J9MR76), Goshw_017179 (A0A7J9MTT8)
  a di-trans,poly-cis-dolichyl diphosphooligosaccharide + L-asparaginyl-[protein] = N(4)-(oligosaccharide-(1->4)-N-acetyl-beta-D-glucosaminyl-(1->4)-N-acetyl-beta-D-glucosaminyl)-L-asparaginyl-[protein] + a di-trans,poly-cis-dolichyl diphosphate + H(+) [RHEA:22980]
Member: GDP-Man:Man3GlcNAc2-PP-dolichol alpha-1,2-mannosyltransferase (EC 2.4.1.131). Genes: Goshw_026415 (A0A7J9MW65)
  an alpha-D-Man-(1->3)-[alpha-D-Man-(1->6)]-beta-D-Man-(1->4)-beta-D-GlcNAc-(1->4)-alpha-D-GlcNAc-diphospho-di-trans,poly-cis-dolichol + 2 GDP-alpha-D-mannose = an alpha-D-Man-(1->2)-alpha-D-Man-(1->2)-alpha-D-Man-(1->3)-[alpha-D-Man-(1->6)]-beta-D-Man-(1->4)-beta-D-GlcNAc-(1->4)-alpha-D-GlcNAc-diphospho-di-trans,poly-cis-dolichol + 2 GDP + 2 H(+) [RHEA:29523]
Member: ditrans,polycis-polyprenyl diphosphate synthase [(2E,6E)-farnesyl diphosphate specific] (EC 2.5.1.87). Genes: Goshw_026706 (A0A7J9LYH0), Goshw_012600 (A0A7J9MSP3)
  n isopentenyl diphosphate + (2E,6E)-farnesyl diphosphate = a di-trans,poly-cis-polyprenyl diphosphate + n diphosphate [RHEA:53008]
Other members. Genes: Goshw_007208 (A0A7J9KKK3), Goshw_003619 (A0A7J9KPX3), Goshw_005963 (A0A7J9KQN9), Goshw_007230 (A0A7J9KQW1), Goshw_017396 (A0A7J9KSR0), Goshw_026828 (A0A7J9KUM3), Goshw_002187 (A0A7J9KVX9), Goshw_019178 (A0A7J9KYX4), Goshw_023292 (A0A7J9KZ75), Goshw_006111 (A0A7J9L162), Goshw_015228 (A0A7J9L3E9), Goshw_019867 (A0A7J9L4A0), Goshw_002164 (A0A7J9L720), Goshw_016162 (A0A7J9LA62), Goshw_022831 (A0A7J9LBJ1), Goshw_012121 (A0A7J9LFF3), Goshw_012750 (A0A7J9LFI0), Goshw_013096 (A0A7J9LFN2), Goshw_006619 (A0A7J9LL20), Goshw_009662 (A0A7J9LM12), Goshw_020371 (A0A7J9LPW2), Goshw_024447 (A0A7J9LR11), Goshw_012154 (A0A7J9LVE7), Goshw_003000 (A0A7J9M0H6), Goshw_005326 (A0A7J9M1M1), Goshw_014428 (A0A7J9M3X7), Goshw_026774 (A0A7J9M7G1), Goshw_005040 (A0A7J9MA77), Goshw_011180 (A0A7J9MAY8), Goshw_023387 (A0A7J9MDT0), Goshw_000797 (A0A7J9MF86), Goshw_011027 (A0A7J9MHA5), Goshw_017817 (A0A7J9MIP7), Goshw_003301 (A0A7J9MLK0), Goshw_010235 (A0A7J9MNF8), Goshw_024341 (A0A7J9MPA9), Goshw_007631 (A0A7J9MRZ1), Goshw_013532 (A0A7J9MZQ4), Goshw_005207 (A0A7J9N0S5), Goshw_004039 (A0A7J9N641), Goshw_028294 (A0A7J9NDR4), Goshw_013854 (A0A7J9NE59)

Pathway: protein glycosylation (protein modification) in Gossypium schwendimanii.
